Organism: Spirodela polyrhiza
Source: MapMan bin assignment (MapMan store resource 545)

Genes assigned to this bin (2):
- spipo13g0029600
- spipo7g0041200

MapMan bin: Amino acid metabolism > serine group amino acid biosynthesis > glycine > serine hydroxymethyltransferase (SHM)
Identifier: 4.4.3.1
Parent bin: Amino acid metabolism > serine group amino acid biosynthesis > glycine
